One subsystem of EMBL GEMs Acidomonas methanolica NBRC 104435 MB58, a genome-scale metabolic model of Acidomonas methanolica NBRC 104435 MB58: 3 reactions and 3 genes.
The model file names no subsystems; reactions are grouped by the subsystem or pathway that their identifiers have in BiGG, VMH, KEGG or MetaCyc, so a group may be only a fragment of its pathway.

1. Glyoxylate oxidase
   Glyoxylate + H2O + NAD+ → 2 H+ + NADH + Oxalate  (cytosol)
   Genes: WP_042055151.1 or WP_042060372.1

2. Glycine oxidase, EC 1.4.3.19, 1.4.3.3
   Glycine + H2O + O2 → Glyoxylate + Hydrogen peroxide + Ammonium  (cytosol)
   Genes: WP_042055144.1

3. Serine-glyoxilate aminotransferase, EC 2.6.1.45
   Glyoxylate + L-Serine ⇌ Glycine + Hydroxypyruvate  (cytosol)

Subsystem: Glyoxylate and dicarboxylate metabolism